Pyrimidine degradation in Methanohalophilus mahii DSM 5219

Genome GCF_000025865.1 (Euryarchaeota); 2 of 7 orthologous groups present.

- SsuD, Pyrimidine monooxygenase RutA (COG2141; EC 1.14.99.46): MMAH_RS07520 (WP_013037951.1, 328 aa)
  (1) uracil + FMNH2 + NADH + O2 = (Z)-3-ureidoacrylate + FMN + NAD(+) + H2O + H(+). (2) thymine + FMNH2 + NADH + O2 = (Z)-2-methylureidoacrylate + FMN + NAD(+) + H2O + H(+)
- NfnB, Malonic semialdehyde reductase (COG0778; EC 1.1.1.298): MMAH_RS00855 (WP_013036649.1, 245 aa), MMAH_RS04215 (WP_013037301.1, 172 aa), MMAH_RS07630 (WP_013037973.1, 166 aa)
  3-hydroxypropanoate + NADP(+) = 3-oxopropanoate + NADPH + H(+)
Not found in this genome: PncA (COG1335), RidA (COG0251), YdfG (COG4221), RutF (COG1853), UraA (COG2233)
